Transport, Outer Membrane Porin in Bacillus patagoniensis DSM 16117
Subsystem of EMBL GEMs Bacillus patagoniensis DSM 16117, a genome-scale metabolic model of Bacillus patagoniensis DSM 16117. It holds 66 reactions and 2 genes.
The model file names no subsystems; reactions are grouped by the subsystem or pathway that their identifiers have in BiGG, VMH, KEGG or MetaCyc, so a group may be only a fragment of its pathway.

- 3 Hydroxyphenylacetic acid [extracellular space] <-> 3 Hydroxyphenylacetic acid [periplasm]. 3 hydroxyphenylacetic acid transport via diffusion extracellular to periplasm, encoded by WP_078393179.1.
- Acetoacetate [extracellular space] <-> Acetoacetate [periplasm]. Acetoacetate transport via diffusion (extracellular to periplasm), no gene assigned.
- N-Acetyl-D-glucosamine [extracellular space] <-> N-Acetyl-D-glucosamine [periplasm]. N-Acetyl-D-glucosamine transport via diffusion (extracellular to periplasm), no gene assigned.
- Acetate [extracellular space] <-> Acetate [periplasm]. Acetate transport via diffusion (extracellular to periplasm), encoded by WP_078391061.1.
- Agmatine [extracellular space] <-> Agmatine [periplasm]. Agmatine transport via diffusion (extracellular to periplasm), no gene assigned.
- N-Acetyl-D-glucosamine(anhydrous)N-Acetylmuramic acid [extracellular space] <-> N-Acetyl-D-glucosamine(anhydrous)N-Acetylmuramic acid [periplasm]. GlcNAc-anhMurNAc transport via diffusion (extracellular to periplasm), no gene assigned.
- L-Arginine [extracellular space] <-> L-Arginine [periplasm]. L-arginine transport via diffusion (extracellular to periplasm), no gene assigned.
- L-Aspartate [extracellular space] <-> L-Aspartate [periplasm]. L-aspartate transport via diffusion (extracellular to periplasm), no gene assigned.
- Butanesulfonate [extracellular space] <-> Butanesulfonate [periplasm]. Butanesulfonate transport via diffusion (extracellular to periplasm), encoded by WP_078391061.1.
- Butyrate (n-C4:0) [extracellular space] <-> Butyrate (n-C4:0) [periplasm]. Butyrate transport via diffusion (extracellular to periplasm), encoded by WP_078391061.1.
- Calcium [extracellular space] <-> Calcium [periplasm]. Calcium (Ca+2) transport via diffusion (extracellular to periplasm) (EC 3.6.3.8), encoded by WP_078391061.1.
- Cadmium [extracellular space] <-> Cadmium [periplasm]. Cadmium (Cd+2) transport via diffusion (extracellular to periplasm), encoded by WP_078391061.1.
- Choline [extracellular space] <-> Choline [periplasm]. Choline transport via diffusion (extracellular to periplasm), no gene assigned.
- Chloride [extracellular space] <-> Chloride [periplasm]. Chloride (Cl-1) transport via diffusion (extracellular to periplasm), encoded by WP_078391061.1.
- CO2 [extracellular space] <-> CO2 [periplasm]. CO2 transport via diffusion (extracellular to periplasm), encoded by WP_078391061.1.
- Co2+ [extracellular space] <-> Co2+ [periplasm]. Cobalt (Co+2) transport via diffusion (extracellular to periplasm), encoded by WP_078391061.1.
- L-Carnitine [extracellular space] <-> L-Carnitine [periplasm]. L-carnitine transport via diffusion (extracellular to periplasm), no gene assigned.
- Cu2+ [extracellular space] <-> Cu2+ [periplasm]. Copper (Cu+2) transport via diffusion (extracellular to periplasm), encoded by WP_078391061.1.
- D Arabinose [extracellular space] <-> D Arabinose [periplasm]. D-arabinose transport via diffusion (extracellular to periplasm), encoded by WP_078393179.1.
- Decanoate (n-C10:0) [extracellular space] <-> Decanoate (n-C10:0) [periplasm]. Decanoate transport via diffusion (extracellular to periplasm), no gene assigned.
- Ethanol [extracellular space] <-> Ethanol [periplasm]. Ethanol transport via diffusion (extracellular to periplasm), encoded by WP_078391061.1.
- Fe2+ [extracellular space] <-> Fe2+ [periplasm]. Iron (II) transport via diffusion (extracellular to periplasm), encoded by WP_078391061.1.
- Fe3+ [extracellular space] <-> Fe3+ [periplasm]. Iron (III) transport via diffusion (extracellular to periplasm), encoded by WP_078391061.1.
- Formate [extracellular space] <-> Formate [periplasm]. Formate transport via diffusion (extracellular to periplasm), encoded by WP_078391061.1.
- D-Galacturonate [extracellular space] <-> D-Galacturonate [periplasm]. D-galacturonate transport via diffusion (extracellular to periplasm), encoded by WP_078391061.1.
- D-Glucuronate [extracellular space] <-> D-Glucuronate [periplasm]. D-glucuronat transport via diffusion (extracellular to periplasm), encoded by WP_078391061.1.
- Glycerol [extracellular space] <-> Glycerol [periplasm]. Glycerol transport via diffusion (extracellular to periplasm), encoded by WP_078391061.1.
- Reduced glutathione [extracellular space] <-> Reduced glutathione [periplasm]. Glutathione transport via diffusion (extracellular to periplasm), no gene assigned.
- H2O [extracellular space] <-> H2O [periplasm]. H2O transport via diffusion (extracellular to periplasm), encoded by WP_078391061.1 (can also be spontaneous).
- H2 [extracellular space] <-> H2 [periplasm]. Hydrogen transport via diffusion (extracellular to periplasm), encoded by WP_078391061.1.
- H+ [extracellular space] <-> H+ [periplasm]. Proton transport via diffusion (extracellular to periplasm), encoded by WP_078391061.1.
- Hypoxanthine [extracellular space] <-> Hypoxanthine [periplasm]. Hypoxanthine transport via diffusion (extracellular to periplasm), encoded by WP_078391061.1.
- L-Idonate [extracellular space] <-> L-Idonate [periplasm]. L-idonate transport via diffusion (extracellular to periplasm), no gene assigned.
- Myo-Inositol [extracellular space] <-> Myo-Inositol [periplasm]. Inositol transport via diffusion (extracellular to periplasm), no gene assigned.
- Potassium [extracellular space] <-> Potassium [periplasm]. Potassium transport via diffusion (extracellular to periplasm), encoded by WP_078391061.1.
- L-alanine-L-glutamate [extracellular space] <-> L-alanine-L-glutamate [periplasm]. L-alanyl-L-glutamate transport via diffusion (extracellular to periplasm), no gene assigned.
- L-Leucine [extracellular space] <-> L-Leucine [periplasm]. L-leucine transport via diffusion (extracellular to periplasm), encoded by WP_078391061.1.
- L-Lysine [extracellular space] <-> L-Lysine [periplasm]. L-lysine transport via diffusion (extracellular to periplasm), encoded by WP_078391061.1.
- Melibiose [extracellular space] <-> Melibiose [periplasm]. Melibiose transport via diffusion (extracellular to periplasm), no gene assigned.
- Methanol [extracellular space] <-> Methanol [periplasm]. Methanol transport via diffusion (extracellular to periplasm), encoded by WP_078391061.1.
- Magnesium [extracellular space] <-> Magnesium [periplasm]. Magnesium (Mg+2) transport via diffusion (extracellular to periplasm), encoded by WP_078391061.1.
- Mn2+ [extracellular space] <-> Mn2+ [periplasm]. Manganese (Mn+2) transport via diffusion (extracellular to periplasm), encoded by WP_078391061.1.
- Molybdate [extracellular space] <-> Molybdate [periplasm]. Molybdate transport via diffusion (extracellular to periplasm), encoded by WP_078391061.1.
- Methanesulfonate [extracellular space] <-> Methanesulfonate [periplasm]. Methanesulfonate transport via diffusion (extracellular to periplasm), encoded by WP_078391061.1.
- Sodium [extracellular space] <-> Sodium [periplasm]. Sodium transport via diffusion (extracellular to periplasm), encoded by WP_078391061.1.
- Ammonium [extracellular space] <-> Ammonium [periplasm]. Ammonia transport via diffusion (extracellular to periplasm), encoded by WP_078391061.1 (can also be spontaneous).
- Nickel [extracellular space] <-> Nickel [periplasm]. Nickel transport via diffusion (extracellular to periplasm), encoded by WP_078391061.1.
- Nitrite [extracellular space] <-> Nitrite [periplasm]. Nitrite transport via diffusion (extracellular to periplasm), encoded by WP_078391061.1.
- Nitrate [extracellular space] <-> Nitrate [periplasm]. Nitrate transport via diffusion (extracellular to periplasm), encoded by WP_078391061.1.
- Octanoate (n-C8:0) [extracellular space] <-> Octanoate (n-C8:0) [periplasm]. Octanoate transport via diffusion (extracellular to periplasm), no gene assigned.
- Phosphate [extracellular space] <-> Phosphate [periplasm]. Phosphate transport via diffusion (extracellular to periplasm), encoded by WP_078391061.1.
- Propionate (n-C3:0) [extracellular space] <-> Propionate (n-C3:0) [periplasm]. Propionate transport via diffusion, encoded by WP_078391061.1.
- Phenylpropanoate [extracellular space] <-> Phenylpropanoate [periplasm]. 3-phenylpropionate transport via diffusion (extracellular to periplasm), no gene assigned.
- L-Prolinylglycine [extracellular space] <-> L-Prolinylglycine [periplasm]. L-Prolinylglycine transport via diffusion (extracellular to periplasm), no gene assigned.
- Pyruvate [extracellular space] <-> Pyruvate [periplasm]. Pyruvate transport via diffusion (extracellular to periplasm), encoded by WP_078391061.1.
- Raffinose [extracellular space] <-> Raffinose [periplasm]. Raffinose transport transport via diffusion extracellular to periplasm, encoded by WP_078393179.1.
- D-Ribose [extracellular space] <-> D-Ribose [periplasm]. Ribose transport via diffusion (extracellular to periplasm), no gene assigned.
- Shikimate [extracellular space] <-> Shikimate [periplasm]. Shikimate transport via diffusion (extracellular to periplasm), no gene assigned.
- Sulfite [extracellular space] <-> Sulfite [periplasm]. Sulfite transport via diffusion (extracellular to periplasm), encoded by WP_078391061.1.
- Sulfate [extracellular space] <-> Sulfate [periplasm]. Sulfate transport via diffusion (extracellular to periplasm), encoded by WP_078391061.1.
- Taurine [extracellular space] <-> Taurine [periplasm]. Taurine transport via diffusion (extracellular to periplasm), encoded by WP_078391061.1.
- Thiosulfate [extracellular space] <-> Thiosulfate [periplasm]. Thiosulfate transport via diffusion (extracellular to periplasm), encoded by WP_078391061.1.
- Phosphotyrosine [extracellular space] <-> Phosphotyrosine [periplasm]. Phopho-L-tyrosine transport via diffusion (extracellular to periplasm), no gene assigned.
- L-Valine [extracellular space] <-> L-Valine [periplasm]. L-valine transport via diffusion (extracellular to periplasm), encoded by WP_078391061.1.
- L-Xylulose [extracellular space] <-> L-Xylulose [periplasm]. L-xylulose transport via diffusion (extracellular to periplasm), no gene assigned.
- Zinc [extracellular space] <-> Zinc [periplasm]. Zinc (Zn+2) transport via diffusion (extracellular to periplasm), encoded by WP_078391061.1.

Genes: WP_078393179.1, WP_078391061.1